# External stimuli response > symbiont > symbiosis signalling pathway > CCaMK-IPD3 kinase complex

Organism: Olea europaea
Source: MapMan bin assignment (PLAZA 5.0)

External stimuli response > symbiont > symbiosis signalling pathway > CCaMK-IPD3 kinase complex > component CCaMK (1):
Oeu013046.1

External stimuli response > symbiont > symbiosis signalling pathway > CCaMK-IPD3 kinase complex > component IPD3/CYCLOPS (1):
Oeu046801.1

Identifier: 26.10.1.5
Parent bin: External stimuli response > symbiont > symbiosis signalling pathway
Child terms with annotated genes: External stimuli response > symbiont > symbiosis signalling pathway > CCaMK-IPD3 kinase complex > component CCaMK (1); External stimuli response > symbiont > symbiosis signalling pathway > CCaMK-IPD3 kinase complex > component IPD3/CYCLOPS (1)
